FMN biosynthesis in Natronobacterium lacisalsi AJ5

Class: Cofactor biosynthesis. Proteins placed by automatic annotation (unreviewed entries).

Sub-pathway: FMN from riboflavin (CTP route)
Step 1 of 1: CTP-dependent riboflavin kinase (EC 2.7.1.161). Genes: ribK (C445_17731, M0L7Q5)
  riboflavin + CTP = CDP + FMN + H(+) [RHEA:25021]
